Phosphatidylinositol phosphate biosynthesis in Nocardioides mesophilus

Class: Phospholipid metabolism. Proteins placed by automatic annotation (unreviewed entries).

Member. Genes: H9L09_18885 (A0A7G9RA82)
  a CDP-1,2-diacyl-sn-glycerol + 1D-myo-inositol 3-phosphate = a 1,2-diacyl-sn-glycero-3-phospho-(1D-myo-inositol-3-phosphate) + CMP + H(+) [RHEA:60504]
  1,2-di-(9Z-octadecenoyl)-sn-glycero-3-cytidine-5'-diphosphate + 1D-myo-inositol 3-phosphate = 1,2-di-(9Z-octadecenoyl)-sn-glycero-3-phospho-(1D-myo-inositol-3-phosphate) + CMP + H(+) [RHEA:61216]
